# Ether lipid metabolism - Amphimedon queenslandica (sponge)
KEGG pathway aqu00565
Organism: Amphimedon queenslandica (sponge) (Eukaryotes > Animals > other Metazoa > Poriferans)
Projected from a reference pathway through KEGG orthologs, so not all of it need apply to this organism.
Class: Metabolism > Lipid metabolism

[Reactions]
  1-(1-Alkenyl)-sn-glycero-3-phosphocholine => sn-Glycero-3-phosphocholine. 1-(1-Alkenyl)-sn-glycero-3-phosphocholine + H2O <=> Aldehyde + sn-Glycero-3-phosphocholine (R02745, EC 3.3.2.2). Catalysed by alkenylglycerophosphocholine hydrolase: 100641923, 105316415.
  sn-Glycero-3-phosphoethanolamine => 1-(1-Alkenyl)-sn-glycero-3-phosphoethanolamine. 1-(1-Alkenyl)-sn-glycero-3-phosphoethanolamine + H2O <=> Aldehyde + sn-Glycero-3-phosphoethanolamine (R03415, EC 3.3.2.2). Catalysed by alkenylglycerophosphocholine hydrolase: 100641923, 105316415.
  O-1-Alk-1-enyl-2-acyl-sn-glycero-3-phosphoethanolamine => 1-(1-Alkenyl)-sn-glycero-3-phosphoethanolamine. O-1-Alk-1-enyl-2-acyl-sn-glycero-3-phosphoethanolamine + H2O <=> 1-(1-Alkenyl)-sn-glycero-3-phosphoethanolamine + Carboxylate (R07379, EC 3.1.1.4). Catalysed by phospholipase B1, membrane-associated: 100633874, 105312064.
  O-1-Alk-1-enyl-2-acyl-sn-glycero-3-phosphoethanolamine <=> 1-Alkenyl-2-acylglycerol. O-1-Alk-1-enyl-2-acyl-sn-glycero-3-phosphoethanolamine + CMP <=> 1-Alkenyl-2-acylglycerol + CDP-ethanolamine (R07384, EC 2.7.8.1). Catalysed by ethanolaminephosphotransferase: 100640038.
  O-1-Alk-1-enyl-2-acyl-sn-glycero-3-phosphoethanolamine => 2-Acyl-1-(1-alkenyl)-sn-glycero-3-phosphate. O-1-Alk-1-enyl-2-acyl-sn-glycero-3-phosphoethanolamine + H2O <=> 2-Acyl-1-(1-alkenyl)-sn-glycero-3-phosphate + Ethanolamine (R07385, EC 3.1.4.4). Catalysed by phospholipase D1/2: 100631828, 100642020; phospholipase D3/4: 100632414.
  1-Alkyl-2-acetyl-sn-glycerol => 2-Acetyl-1-alkyl-sn-glycero-3-phosphocholine. CDP-choline + 1-Alkyl-2-acetyl-sn-glycerol <=> CMP + 2-Acetyl-1-alkyl-sn-glycero-3-phosphocholine (R04321, EC 2.7.8.2). Catalysed by diacylglycerol cholinephosphotransferase: 100638347.
  2-Acetyl-1-alkyl-sn-glycero-3-phosphocholine => 1-Organyl-2-lyso-sn-glycero-3-phosphocholine. 2-Acetyl-1-alkyl-sn-glycero-3-phosphocholine + H2O <=> 1-Organyl-2-lyso-sn-glycero-3-phosphocholine + Acetate (R04452, EC 3.1.1.47). Catalysed by platelet-activating factor acetylhydrolase: 100634377, 100634693, 105313043; platelet-activating factor acetylhydrolase IB subunit alpha: 100641371.
  1-Organyl-2-lyso-sn-glycero-3-phosphocholine => 2-Acetyl-1-alkyl-sn-glycero-3-phosphocholine. Acetyl-CoA + 1-Organyl-2-lyso-sn-glycero-3-phosphocholine <=> CoA + 2-Acetyl-1-alkyl-sn-glycero-3-phosphocholine (R03437, EC 2.3.1.67). Catalysed by lysophosphatidylcholine acyltransferase / lyso-PAF acetyltransferase: 105312343.
  1-Organyl-2-lyso-sn-glycero-3-phosphocholine => 1-Radyl-2-acyl-sn-glycero-3-phosphocholine. Acyl-CoA + 1-Organyl-2-lyso-sn-glycero-3-phosphocholine <=> CoA + 1-Radyl-2-acyl-sn-glycero-3-phosphocholine (R03438, EC 2.3.1.23). Catalysed by lysophosphatidylcholine acyltransferase / lyso-PAF acetyltransferase: 105312343.
  1-Radyl-2-acyl-sn-glycero-3-phosphocholine => 1-Organyl-2-lyso-sn-glycero-3-phosphocholine. 1-Radyl-2-acyl-sn-glycero-3-phosphocholine + H2O <=> 1-Organyl-2-lyso-sn-glycero-3-phosphocholine + Carboxylate (R07387, EC 3.1.1.4). Catalysed by phospholipase B1, membrane-associated: 100633874, 105312064.
  2-Acyl-1-alkyl-sn-glycero-3-phosphate => 1-Alkyl-2-acylglycerol. 2-Acyl-1-alkyl-sn-glycero-3-phosphate + H2O <=> 1-Alkyl-2-acylglycerol + Orthophosphate (R04162, EC 3.1.3.4). Catalysed by phospholipid phosphatase: 100632908.
  1-Alkyl-2-acylglycerol => 1-Alkyl-2-acylglycerophosphoethanolamine. CDP-ethanolamine + 1-Alkyl-2-acylglycerol <=> CMP + 1-Alkyl-2-acylglycerophosphoethanolamine (R06364, EC 2.7.8.1). Catalysed by ethanolaminephosphotransferase: 100640038.
  1-Alkyl-2-acylglycerophosphoethanolamine => O-1-Alk-1-enyl-2-acyl-sn-glycero-3-phosphoethanolamine. 1-Alkyl-2-acylglycerophosphoethanolamine + 2 Ferrocytochrome b5 + Oxygen + 2 H+ <=> O-1-Alk-1-enyl-2-acyl-sn-glycero-3-phosphoethanolamine + 2 Ferricytochrome b5 + 2 H2O (R04571, EC 1.14.19.77). Catalysed by plasmanylethanolamine desaturase: 100631800.
  1-Alkyl-2-acylglycerol => 1-Radyl-2-acyl-sn-glycero-3-phosphocholine. 1-Alkyl-2-acylglycerol + CDP-choline <=> 1-Radyl-2-acyl-sn-glycero-3-phosphocholine + CMP (R07389, EC 2.7.8.2). Catalysed by diacylglycerol cholinephosphotransferase: 100638347.
  1-Alkyl-2-acylglycerol => Galactosyl-1-alkyl-2-acylglycerol. 1-Alkyl-2-acylglycerol + UDP-alpha-D-galactose <=> Galactosyl-1-alkyl-2-acylglycerol + UDP (R10804, EC 2.4.1.47). Catalysed by ceramide galactosyltransferase: 105315706, 109581221.
  Acylglycerone phosphate => O-Alkylglycerone phosphate. Acylglycerone phosphate + Long-chain alcohol <=> O-Alkylglycerone phosphate + Long-chain acid anion (R04311, EC 2.5.1.26). Catalysed by alkyldihydroxyacetonephosphate synthase: 100632657.
